Organism: Mus musculus (translated from human by orthology)
Evidence: text mining, prediction, high-throughput screens or automatic expansion of pathway diagrams; not curated as such by hand

Text-mined or predicted regulation:
- Transcription factors without a cited paper, each regulates transcription of [this gene product]: Cebpa, Ctcf, Esr1, Fos, Gata3, Hnf4a, Mitf, Runx1, Spi1 [PAZAR, DoRothEA confidence D]; Ebf1, Nrf1 [ENCODE-proximal]; Foxa1 [HOCOMOCO, JASPAR, PAZAR, DoRothEA confidence C]; Prdm1, Stat5b [ReMap, DoRothEA confidence D]; Stat1 [HOCOMOCO, PAZAR, DoRothEA confidence C]

Target: Pitpnb
Identifier: P53811
Protein name: Phosphatidylinositol transfer protein beta isoform